Target: Prim2
Organism: Mus musculus (translated from human by orthology)
Identifier: P33610
Protein name: DNA primase large subunit

Regulation collected from pathway and interaction resources:
- Prim1 (DNA primase small subunit) activates Prim2 [HINT, HuRI, IntAct, Wang; PMID 24043831, 25550159, 26975377, 28757209, 33961781, 34719824, 35578024, 35830881, 37069376, 37506699, 38335062, 32296183]
- Signalling regulators without a cited paper, each activates Prim2: Pak1 [Wang]
- Ar (Androgen receptor) regulates transcription of Prim2 [HTRIdb; PMID 20610535]
- Transcription factors without a cited paper, each regulates transcription of Prim2: E2f1, E2f4 [PAZAR, RegNetwork, TRED, DoRothEA confidence A]
- Binding partners, no direction known: Rpa2 [DIP, IntAct; PMID 20643958]